Organism: Tarenaya hassleriana
Source: MapMan bin assignment (PLAZA 5.0)

Genes assigned to this bin (3):
- THA.LOC104809016
- THA.LOC104815254
- THA.LOC104809015

MapMan bin: Lipid metabolism > fatty acid biosynthesis > acetyl-CoA generation > plastidial acetyl-CoA synthetase
Identifier: 5.1.2.3
Parent bin: Lipid metabolism > fatty acid biosynthesis > acetyl-CoA generation
